Organism: Paraburkholderia lycopersici. Proteins placed by automatic annotation (unreviewed entries).

Member: 3-deoxy-8-phosphooctulonate synthase (EC 2.5.1.55). Genes: kdsA (SAMN05421548_103206, A0A1G6HZQ5)
  D-arabinose 5-phosphate + phosphoenolpyruvate + H2O = 3-deoxy-alpha-D-manno-2-octulosonate-8-phosphate + phosphate [RHEA:14053]

Pathway: lipopolysaccharide biosynthesis (bacterial outer membrane biogenesis) in Paraburkholderia lycopersici.
